MapMan bin: Phytohormone action > signalling peptides > NCRP (non-cysteine-rich-peptide) category > phytosulfokine activity > pythosulfokine peptide receptor (PSKR)
Species: Lotus japonicus
Database: MapMan bin assignment (MapMan store resource 543)
Identifier: 11.10.1.2.2
Parent bin: Phytohormone action > signalling peptides > NCRP (non-cysteine-rich-peptide) category > phytosulfokine activity

Genes assigned to this bin (1):
- lotjagi3g1v0154000
